Organism: Ciceribacter lividus. Proteins placed by automatic annotation (unreviewed entries).

Sub-pathway: lipid IV(A) from (3R)-3-hydroxytetradecanoyl-[acyl-carrier-protein] and UDP-N-acetyl-alpha-D-glucosamine
Step 1 of 6: acyl-[acyl-carrier-protein]--UDP-N-acetylglucosamine O-acyltransferase (EC 2.3.1.129). Genes: lpxA (DFR48_105169, A0A6I7HQB3)
  a (3R)-hydroxyacyl-[ACP] + UDP-N-acetyl-alpha-D-glucosamine = a UDP-3-O-[(3R)-3-hydroxyacyl]-N-acetyl-alpha-D-glucosamine + holo-[ACP] [RHEA:67812]
Step 2 of 6: UDP-3-O-acyl-N-acetylglucosamine deacetylase (EC 3.5.1.108). Genes: lpxC (DFR48_101377, A0A6I7HU77)
  a UDP-3-O-[(3R)-3-hydroxyacyl]-N-acetyl-alpha-D-glucosamine + H2O = a UDP-3-O-[(3R)-3-hydroxyacyl]-alpha-D-glucosamine + acetate [RHEA:67816]
Step 6 of 6: tetraacyldisaccharide 4'-kinase (EC 2.7.1.130). Genes: lpxK (DFR48_103389, A0A6I7HT20)
  a lipid A disaccharide + ATP = a lipid IVA + ADP + H(+) [RHEA:67840]

Pathway: lipid IV(A) biosynthesis (glycolipid biosynthesis) in Ciceribacter lividus.
